Ascorbate and aldarate metabolism - Thermotomaculum hydrothermale
KEGG pathway thyd00053
Organism: Thermotomaculum hydrothermale (Prokaryotes > Bacteria > Acidobacteriota > Thermotomaculum)
Derived from the reference map by orthology, which does not show that the pathway is active here.
Class: Metabolism > Carbohydrate metabolism

## UDP-GlcA/GalA biosynthesis, UDP-Glc => UDP-GlcA => UDP-GalA (module M00999, complete in this genome)
1) UDP-glucose => UDP-glucuronate. UDP-glucose + H2O + 2 NAD+ <=> UDP-glucuronate + 2 NADH + 2 H+ (R00286, EC 1.1.1.22). Catalysed by UDPglucose 6-dehydrogenase: ugd (TTHT_2204).
2) UDP-glucuronate <=> UDP-D-galacturonate (R01385, EC 5.1.3.6). Catalysed by UDP-glucuronate 4-epimerase: TTHT_1498.

## Modules complete in this genome
- UDP-GlcA/GalA biosynthesis, UDP-Glc => UDP-GlcA => UDP-GalA (M00999)
